Anthocyanin biosynthesis in Levilactobacillus hammesii DSM 16381
Subsystem of Lactobacillus hammesii DSM 16381 (Tjmoutinho/Lactobacillus), a genome-scale metabolic model of Levilactobacillus hammesii DSM 16381. It holds 6 reactions and 1 gene.
The model file names no subsystems; reactions are grouped by the subsystem or pathway that their identifiers have in BiGG, VMH, KEGG or MetaCyc, so a group may be only a fragment of its pathway.

1. hydroxycinnamoyl-CoA:anthocyanidin 3,5-diglucoside 5-O-glucoside-6'''-O-hydroxycinnamoyltransferase (rxn07670_c), EC 2.3.1.153
   4-Coumaroyl-CoA + Pelargonin ⇌ CoA + Pelargonidin 3-O-beta-D-glucoside 5-O-(6-coumaroyl-beta-D-glucoside)  (cytosol)
   Genes: 1423753_._3_._peg_._2297

2. hydroxycinnamoyl-CoA:anthocyanidin 3,5-diglucoside 5-O-glucoside-6'''-O-hydroxycinnamoyltransferase (rxn07721_c), EC 2.3.1.153
   Caffeoyl-CoA + Cyanin ⇌ CoA + Cyanidin 3-glucoside 5-caffeoylglucoside  (cytosol)
   Genes: 1423753_._3_._peg_._2297

3. hydroxycinnamoyl-CoA:anthocyanidin 3,5-diglucoside 5-O-glucoside-6'''-O-hydroxycinnamoyltransferase (rxn07734_c), EC 2.3.1.153
   Caffeoyl-CoA + Delphin ⇌ CoA + Delphinidin 3-glucoside 5-caffoyl-glucoside  (cytosol)
   Genes: 1423753_._3_._peg_._2297

4. hydroxycinnamoyl-CoA:anthocyanidin 3,5-diglucoside 5-O-glucoside-6'''-O-hydroxycinnamoyltransferase (rxn07673_c), EC 2.3.1.153
   4-Coumaroyl-CoA + Delphin ⇌ CoA + Delphinidin 3-O-beta-D-glucoside 5-O-(6-coumaroyl-beta-D-glucoside)  (cytosol)
   Genes: 1423753_._3_._peg_._2297

5. hydroxycinnamoyl-CoA:anthocyanidin 3,5-diglucoside 5-O-glucoside-6'''-O-hydroxycinnamoyltransferase (rxn07720_c), EC 2.3.1.153
   Caffeoyl-CoA + Pelargonin ⇌ CoA + Pelargonidin 3-glucoside 5-caffeoylglucoside  (cytosol)
   Genes: 1423753_._3_._peg_._2297

6. hydroxycinnamoyl-CoA:anthocyanidin 3,5-diglucoside 5-O-glucoside-6'''-O-hydroxycinnamoyltransferase (rxn07672_c), EC 2.3.1.153
   4-Coumaroyl-CoA + Cyanin ⇌ CoA + Cyanidin 3-O-beta-D-glucoside 5-O-(6-coumaroyl-beta-D-glucoside)  (cytosol)
   Genes: 1423753_._3_._peg_._2297